Transport in Bordetella trematum H044680328
Subsystem of EMBL GEMs Bordetella trematum H044680328, a genome-scale metabolic model of Bordetella trematum H044680328. It holds 56 reactions and 76 genes.
The model file names no subsystems; reactions are grouped by the subsystem or pathway that their identifiers have in BiGG, VMH, KEGG or MetaCyc, so a group may be only a fragment of its pathway.

- H+ [extracellular space] + 2-Phosphoglycolate [extracellular space] <=> 2-Phosphoglycolate [cytosol] + H+ [cytosol]. 2 Phosphoglycolate transport inout via proton symport, no gene assigned.
- 5-Methylthio-D-ribose [extracellular space] + H+ [extracellular space] <=> 5-Methylthio-D-ribose [cytosol] + H+ [cytosol]. 5 Methylthio D ribose transport inout via proton symport, no gene assigned.
- ATP [cytosol] + H2O [cytosol] + L-Alanine [extracellular space] => ADP [cytosol] + L-Alanine [cytosol] + H+ [cytosol] + Phosphate [cytosol]. L-alanine transport via ABC system, encoded by (DY259_RS10870 and livG and DY259_RS10880 and livH and DY259_RS10925) or (DY259_RS10990 and DY259_RS10995 and DY259_RS14875 and DY259_RS11005 and DY259_RS19290).
- L-Arabinose [extracellular space] + H+ [extracellular space] <=> L-Arabinose [cytosol] + H+ [cytosol]. L-arabinose transport via proton symport, encoded by DY259_RS17195 or DY259_RS00955.
- ATP [cytosol] + H2O [cytosol] + L-Aspartate [extracellular space] => ADP [cytosol] + L-Aspartate [cytosol] + H+ [cytosol] + Phosphate [cytosol]. L-aspartate transport via ABC system (EC 3.6.3.21), encoded by DY259_RS19160 and DY259_RS19165 and DY259_RS19170 and DY259_RS19175.
- L-Aspartate [extracellular space] + H+ [extracellular space] <=> L-Aspartate [cytosol] + H+ [cytosol]. L aspartate reversible transport via proton symport, encoded by DY259_RS15795.
- Beta-Alanine [extracellular space] + H+ [extracellular space] => Beta-Alanine [cytosol] + H+ [cytosol]. Beta Alanine transport in via proton symport, encoded by DY259_RS17630.
- Cadmium [cytosol] + H+ [extracellular space] + Potassium [extracellular space] => H+ [cytosol] + Potassium [cytosol] + Cadmium [extracellular space]. Cadminum transport out via antiport, no gene assigned.
- Citrate [extracellular space] + H+ [extracellular space] + Nickel [extracellular space] => Citrate [cytosol] + H+ [cytosol] + Nickel [cytosol]. Citrate transport in via Ni complex, no gene assigned.
- Co2+ [cytosol] <=> Co2+ [extracellular space]. Cobalt (Co+2) transport via diffusion (extracellular to cytoplasm), encoded by DY259_RS05820.
- ATP [cytosol] + Cu2+ [cytosol] + H2O [cytosol] => ADP [cytosol] + H+ [cytosol] + Phosphate [cytosol] + Cu2+ [extracellular space]. Copper export via ATPase (EC 3.6.3.4), encoded by DY259_RS15085.
- ATP [cytosol] + H2O [cytosol] + L-Cystathionine [extracellular space] => ADP [cytosol] + L-Cystathionine [cytosol] + H+ [cytosol] + Phosphate [cytosol]. L cystine transport via ABC system, no gene assigned.
- H+ [extracellular space] + Diacetyl [cytosol] => H+ [cytosol] + Diacetyl [extracellular space]. Diacetyl transport out via proton antiport, no gene assigned.
- H+ [extracellular space] + D-Serine [extracellular space] <=> H+ [cytosol] + D-Serine [cytosol]. D-serine transport via proton symport, no gene assigned.
- ATP [cytosol] + H2O [cytosol] + Fe2+ [extracellular space] => ADP [cytosol] + Fe2+ [cytosol] + H+ [cytosol] + Phosphate [cytosol]. Iron (II) transport via ABC system, encoded by ychF.
- ATP [cytosol] + H2O [cytosol] + Fe3+ [extracellular space] => ADP [cytosol] + Fe3+ [cytosol] + H+ [cytosol] + Phosphate [cytosol]. Iron (III) transport via ABC system (EC 3.6.3.30), encoded by (DY259_RS01090 and DY259_RS15945 and DY259_RS15940) or (DY259_RS15950 and DY259_RS15945 and DY259_RS15940).
- Fe3+ [extracellular space] => Fe3+ [cytosol]. Ferric iron uptake, plasma membrane, encoded by DY259_RS13370.
- D-Galacturonate [extracellular space] + H+ [extracellular space] <=> D-Galacturonate [cytosol] + H+ [cytosol]. D-galacturonate transport via proton symport, reversible, no gene assigned.
- ATP [cytosol] + H2O [cytosol] + L-Glutamine [extracellular space] => ADP [cytosol] + L-Glutamine [cytosol] + H+ [cytosol] + Phosphate [cytosol]. L-glutamine transport via ABC system (EC 3.6.3.21), encoded by (ehuD and DY259_RS00145 and DY259_RS00155) or (DY259_RS00145 and DY259_RS14300 and DY259_RS14305).
- ATP [cytosol] + H2O [cytosol] + L-Glutamate [extracellular space] => ADP [cytosol] + L-Glutamate [cytosol] + H+ [cytosol] + Phosphate [cytosol]. L-glutamate transport via ABC system (EC 3.6.3.21), encoded by (DY259_RS00145 and DY259_RS21380) or (DY259_RS19160 and DY259_RS19165 and DY259_RS19170 and DY259_RS19175).
- L-Glutamate [extracellular space] + H+ [extracellular space] <=> L-Glutamate [cytosol] + H+ [cytosol]. L glutamate transport via proton symport  reversible, encoded by gltS or DY259_RS15795.
- L-Glutamate [extracellular space] + Sodium [extracellular space] => L-Glutamate [cytosol] + Sodium [cytosol]. Na+/glutamate symport, encoded by gltS or DY259_RS15795.
- ATP [cytosol] + H2O [cytosol] + Glycine [periplasm] => ADP [cytosol] + Glycine [cytosol] + H+ [cytosol] + Phosphate [cytosol]. Glycine transport via ABC system, encoded by DY259_RS01960 and DY259_RS01965 and DY259_RS01970 and DY259_RS01975.
- Glycine betaine [extracellular space] + H+ [extracellular space] <=> Glycine betaine [cytosol] + H+ [cytosol]. Glycine betaine transport via proton symport, reversible, no gene assigned.
- ATP [cytosol] + H2O [cytosol] + Glycerol 3-phosphate [extracellular space] => ADP [cytosol] + Glycerol 3-phosphate [cytosol] + H+ [cytosol] + Phosphate [cytosol]. Sn-Glycerol 3-phosphate transport via ABC system (EC 3.6.3.20), encoded by (DY259_RS00310 and DY259_RS00315 and DY259_RS00320) or (ugpA and DY259_RS10920 and ugpE and ugpB).
- H+ [periplasm] + Hexadecanoate (n-C16:0) [periplasm] => H+ [cytosol] + Hexadecanoate (n-C16:0) [cytosol]. Hexadecanoate transport via proton symport, encoded by DY259_RS12925.
- ATP [cytosol] + H2O [cytosol] + Hexanesulfonate [extracellular space] => ADP [cytosol] + H+ [cytosol] + Phosphate [cytosol] + Hexanesulfonate [cytosol]. Hexanesulfonate transport via ABC system, encoded by DY259_RS09335 and DY259_RS00125 and DY259_RS15615.
- H+ [extracellular space] + 4-Hydroxyphenylacetate [extracellular space] <=> H+ [cytosol] + 4-Hydroxyphenylacetate [cytosol]. Ydroxyphenylacetate transport in via proton symporter, encoded by DY259_RS11605.
- ATP [cytosol] + H2O [cytosol] + L-Isoleucine [extracellular space] => ADP [cytosol] + H+ [cytosol] + L-Isoleucine [cytosol] + Phosphate [cytosol]. L-isoleucine transport via ABC system, encoded by (DY259_RS10870 and livG and DY259_RS10880 and livH and DY259_RS10925) or (DY259_RS10990 and DY259_RS10995 and DY259_RS14875 and DY259_RS11005 and DY259_RS19290).
- H+ [extracellular space] + Myo-Inositol [extracellular space] <=> H+ [cytosol] + Myo-Inositol [cytosol]. Inositol transport in via proton symport, encoded by DY259_RS00955.
- ATP [cytosol] + H2O [cytosol] + L-Leucine [extracellular space] => ADP [cytosol] + H+ [cytosol] + L-Leucine [cytosol] + Phosphate [cytosol]. L-leucine transport via ABC system, encoded by (DY259_RS10870 and livG and DY259_RS10880 and livH and DY259_RS10890) or (DY259_RS10870 and livG and DY259_RS10880 and livH and DY259_RS10925) or (DY259_RS10990 and DY259_RS10995 and DY259_RS14875 and DY259_RS11005 and DY259_RS19290).
- L-Lactate [cytosol] + H+ [extracellular space] => H+ [cytosol] + L-Lactate [extracellular space]. L LACt3, encoded by WP_025517363.1.
- L-Lysine [cytosol] + H+ [extracellular space] => H+ [cytosol] + L-Lysine [extracellular space]. L lysine transport out via proton antiport reversible, encoded by DY259_RS00275.
- ATP [cytosol] + H2O [cytosol] + Maltoheptaose [extracellular space] => ADP [cytosol] + H+ [cytosol] + Maltoheptaose [cytosol] + Phosphate [cytosol]. MALTHPabc, no gene assigned.
- ATP [cytosol] + H2O [cytosol] + L-Methionine [extracellular space] => ADP [cytosol] + H+ [cytosol] + L-Methionine [cytosol] + Phosphate [cytosol]. L-methionine transport via ABC system, encoded by DY259_RS10540 and DY259_RS03355 and DY259_RS13735.
- Magnesium [extracellular space] => Magnesium [cytosol]. Magnesium transport in/out via permease (no H+), encoded by DY259_RS05820 or mgtE.
- ATP [cytosol] + H2O [cytosol] + Molybdate [extracellular space] => ADP [cytosol] + H+ [cytosol] + Molybdate [cytosol] + Phosphate [cytosol]. Molybdate transport via ABC system (EC 3.6.3.29), encoded by (DY259_RS06180 and modB and modA and DY259_RS06175) or (DY259_RS06180 and modA and WP_051348327.1 and DY259_RS06175).
- ATP [cytosol] + H2O [cytosol] + Methanesulfonate [extracellular space] => ADP [cytosol] + H+ [cytosol] + Methanesulfonate [cytosol] + Phosphate [cytosol]. Methanesulfonate transport via ABC system, encoded by DY259_RS09335 and DY259_RS00125 and DY259_RS15615.
- H+ [periplasm] + Undecaprenyl diphosphate galactose-rhamnose-mannose-abequose-acetyl [cytosol] => H+ [cytosol] + Undecaprenyl diphosphate galactose-rhamnose-mannose-abequose-acetyl [periplasm]. O-antigen unit (O5) translocase, no gene assigned.
- Undecaprenyl diphosphate galactose-rhamnose-mannose-abequose-acetyl [periplasm] => Undecaprenyl diphosphate galactose-rhamnose-mannose-abequose-acetyl [extracellular space]. O-antigen unit (O5) translocase, no gene assigned.
- H+ [periplasm] + Octadecanoate (n-C18:0) [periplasm] => H+ [cytosol] + Octadecanoate (n-C18:0) [cytosol]. Octadecanoate transport via proton symport, encoded by DY259_RS00645.
- H+ [periplasm] + Octadecenoate (n-C18:1) [periplasm] => H+ [cytosol] + Octadecenoate (n-C18:1) [cytosol]. Octadecenoate transport via proton symport, encoded by DY259_RS00645.
- H+ [extracellular space] + Phenylacetic acid [extracellular space] <=> H+ [cytosol] + Phenylacetic acid [cytosol]. PACt2r, no gene assigned.
- Phthiocerol dimycocerosate A (Mtb) [cytosol] => Phthiocerol dimycocerosate A (Mtb) [extracellular space]. Pdima translocase, no gene assigned.
- ATP [cytosol] + H2O [cytosol] + Phosphate [extracellular space] => ADP [cytosol] + H+ [cytosol] + 2 Phosphate [cytosol]. Phosphate transport via ABC system (EC 3.6.3.27), encoded by pstB and pstA and pstC and pstS.
- 3 Sodium [extracellular space] + Phosphate [extracellular space] => 3 Sodium [cytosol] + Phosphate [cytosol]. Phosphate transport in/out via three Na+ symporter, encoded by DY259_RS06630.
- ATP [cytosol] + H2O [cytosol] + Putrescine [extracellular space] => ADP [cytosol] + H+ [cytosol] + Phosphate [cytosol] + Putrescine [cytosol]. Putrescine transport via ABC system (EC 3.6.3.31), encoded by DY259_RS07975 and DY259_RS07970 and DY259_RS07985 and WP_033534414.1.
- Putrescine [cytosol] + Agmatine [periplasm] <=> Agmatine [cytosol] + Putrescine [periplasm]. Agmatine/putrescine antiporter (periplasm), encoded by DY259_RS02665.
- H+ [extracellular space] + Sulfate [extracellular space] => H+ [cytosol] + Sulfate [cytosol]. Sulfate transport in via proton symport, encoded by DY259_RS12645.
- Sulfur [extracellular space] <=> Sulfur [cytosol]. Sulfur diffusion, spontaneous (no gene).
- ATP [cytosol] + H2O [cytosol] + Sulfate [extracellular space] => ADP [cytosol] + H+ [cytosol] + Phosphate [cytosol] + Sulfate [cytosol]. Sulfate transport via ABC system (EC 3.6.3.25), encoded by WP_063492577.1 or (DY259_RS06180 and modB and modA and DY259_RS06175) or (DY259_RS06180 and modA and WP_051348327.1 and DY259_RS06175).
- ATP [cytosol] + H2O [cytosol] + Taurine [extracellular space] => ADP [cytosol] + H+ [cytosol] + Phosphate [cytosol] + Taurine [cytosol]. Taurine transport via ABC system (EC 3.6.3.36), encoded by DY259_RS09335 and DY259_RS00125 and DY259_RS15615.
- ATP [cytosol] + H2O [cytosol] + Thiosulfate [extracellular space] => ADP [cytosol] + H+ [cytosol] + Phosphate [cytosol] + Thiosulfate [cytosol]. Thiosulfate transport via ABC system (EC 3.6.3.25), encoded by WP_063492577.1 or (DY259_RS06180 and modB and modA and DY259_RS06175) or (DY259_RS06180 and modA and WP_051348327.1 and DY259_RS06175).
- H+ [extracellular space] + Uracil [extracellular space] => H+ [cytosol] + Uracil [cytosol]. Uracil transport in via proton symport, encoded by DY259_RS15570.
- ATP [cytosol] + H2O [cytosol] + L-Valine [extracellular space] => ADP [cytosol] + H+ [cytosol] + Phosphate [cytosol] + L-Valine [cytosol]. L-valine transport via ABC system, encoded by (DY259_RS10870 and livG and DY259_RS10880 and livH and DY259_RS10925) or (DY259_RS10990 and DY259_RS10995 and DY259_RS14875 and DY259_RS11005 and DY259_RS19290).
- H+ [extracellular space] + Xanthine [extracellular space] => H+ [cytosol] + Xanthine [cytosol]. Xanthine transport in via proton symport, encoded by DY259_RS18610.